Adenosylcobalamin biosynthesis in Tepidiphilus thermophilus

Class: Cofactor biosynthesis. Proteins placed by automatic annotation (unreviewed entries).

Sub-pathway: cob(II)yrinate a,c-diamide from sirohydrochlorin (anaerobic route)
Step 6 of 10: cobalt-precorrin-5B (C(1))-methyltransferase (EC 2.1.1.195). Genes: cbiD (Ga0061068_10363, A0A0K6IT20)
  Co-precorrin-5B + S-adenosyl-L-methionine = Co-precorrin-6A + S-adenosyl-L-homocysteine [RHEA:26285]

Sub-pathway: adenosylcobalamin from cob(II)yrinate a,c-diamide
Step 2 of 7: corrinoid adenosyltransferase (EC 2.5.1.17). Genes: Ga0061068_10357 (A0A0K6IT09)
  2 cob(II)yrinate a,c diamide + reduced [electron-transfer flavoprotein] + 2 ATP = 2 adenosylcob(III)yrinate a,c-diamide + 2 triphosphate + oxidized [electron-transfer flavoprotein] + 3 H(+) [RHEA:11528]
  2 cob(II)alamin + reduced [electron-transfer flavoprotein] + 2 ATP = 2 adenosylcob(III)alamin + 2 triphosphate + oxidized [electron-transfer flavoprotein] + 3 H(+) [RHEA:28671]
Step 2 of 7: corrinoid adenosyltransferase (EC 2.5.1.17). Genes: Ga0061068_11122 (A0A0K6IWN1)
  2 cob(II)alamin + reduced [electron-transfer flavoprotein] + 2 ATP = 2 adenosylcob(III)alamin + 2 triphosphate + oxidized [electron-transfer flavoprotein] + 3 H(+) [RHEA:28671]
  2 cob(II)yrinate a,c diamide + reduced [electron-transfer flavoprotein] + 2 ATP = 2 adenosylcob(III)yrinate a,c-diamide + 2 triphosphate + oxidized [electron-transfer flavoprotein] + 3 H(+) [RHEA:11528]
Step 5 of 7: adenosylcobinamide-phosphate guanylyltransferase (EC 2.7.7.62); adenosylcobinamide kinase (EC 2.7.1.156). Genes: Ga0061068_10434 (A0A0K6ITW0)
  adenosylcob(III)inamide phosphate + GTP + H(+) = adenosylcob(III)inamide-GDP + diphosphate [RHEA:22712]
  adenosylcob(III)inamide + ATP = adenosylcob(III)inamide phosphate + ADP + H(+) [RHEA:15769]
  adenosylcob(III)inamide + GTP = adenosylcob(III)inamide phosphate + GDP + H(+) [RHEA:15765]
Step 7 of 7: adenosylcobinamide-GDP ribazoletransferase (EC 2.7.8.26). Genes: cobS (Ga0061068_10436, A0A0K6ITW5)
  alpha-ribazole 5'-phosphate + adenosylcob(III)inamide-GDP = adenosylcob(III)alamin 5'-phosphate + GMP + H(+) [RHEA:23560]
  alpha-ribazole + adenosylcob(III)inamide-GDP = adenosylcob(III)alamin + GMP + H(+) [RHEA:16049]

Not placed at a step:
Member: threonine-phosphate decarboxylase (EC 4.1.1.81). Genes: Ga0061068_10961 (A0A0K6IWE3)
  O-phospho-L-threonine + H(+) = (R)-1-aminopropan-2-yl phosphate + CO2 [RHEA:11492]
Other members. Genes: Ga0061068_10361 (A0A0K6IT15), Ga0061068_10358 (A0A0K6IT18), Ga0061068_10362 (A0A0K6IT28), Ga0061068_10364 (A0A0K6IT32), Ga0061068_10366 (A0A0K6IT36), cobD (Ga0061068_10962, A0A0K6IX23), cobQ (Ga0061068_10963, A0A0K6IX67)
